# Cell wall organisation > cell wall proteins > hydroxyproline-rich glycoprotein activities > arabinogalactan-protein activities > arabinogalactan protein glycosylation > hydroxyproline-O-galactosyltransferase (HPGT)

Organism: Magnolia biondii
Source: MapMan bin assignment (PLAZA 5.0)

Genes assigned to this bin (2):
- MBI06_g04287_MAGBIO
- MBI14_g41409_MAGBIO

Identifier: 21.4.1.1.5.2
Parent bin: Cell wall organisation > cell wall proteins > hydroxyproline-rich glycoprotein activities > arabinogalactan-protein activities > arabinogalactan protein glycosylation
